Organism: Oncorhynchus kisutch. Proteins placed by automatic annotation (unreviewed entries).

Member: sulfite oxidase (EC 1.8.3.1). Genes: SUOX (A0A8C7IDC0)
  sulfite + O2 + H2O = sulfate + H2O2 [RHEA:24600]

Pathway: sulfur metabolism (energy metabolism) in Oncorhynchus kisutch.
